Toluene degradation - Micromonospora halotolerans
KEGG pathway mhaw00623
Organism: Micromonospora halotolerans (Prokaryotes > Bacteria > Actinomycetota > Micromonospora)
Genes are placed on KEGG's reference pathway by orthology. The organism may not use every step.
Class: Metabolism > Xenobiotics biodegradation and metabolism

Reactions:
3-Methyl-cis,cis-hexadienedioate => 4-Methylmuconolactone. 4-Methylmuconolactone <=> 3-Methyl-cis,cis-hexadienedioate (R05300, EC 5.5.1.1). Catalysed by muconate cycloisomerase: RMN56_30350.
3-Methyl-cis,cis-hexadienedioate <=> 3-Methylmuconolactone (R09229, EC 5.5.1.1). Catalysed by muconate cycloisomerase: RMN56_30350.
3-Chloro-2-methyldienelactone => 3-Chloro-2-methylmaleylacetate. 3-Chloro-2-methyldienelactone + H2O <=> 3-Chloro-2-methylmaleylacetate (R09220, EC 3.1.1.45). Catalysed by carboxymethylenebutenolidase: RMN56_07170, RMN56_25750.
2-Chloro-5-methyl-cis-dienelactone => 2-Chloro-5-methylmaleylacetate. 2-Chloro-5-methyl-cis-dienelactone + H2O <=> 2-Chloro-5-methylmaleylacetate (R09222, EC 3.1.1.45). Catalysed by carboxymethylenebutenolidase: RMN56_07170, RMN56_25750.
